C21-steroid hormone metabolism in Aotus nancymaae

Class: Lipid metabolism. Proteins placed by automatic annotation (unreviewed entries).

Member: cholesterol monooxygenase (side-chain-cleaving) (EC 1.14.15.6). Genes: CYP11A1 (A0A2K5D4T8)
  6 reduced [adrenodoxin] + cholesterol + 3 O2 + 6 H(+) = 4-methylpentanal + pregnenolone + 6 oxidized [adrenodoxin] + 4 H2O [RHEA:35739]
  (22R)-hydroxycholesterol + 2 reduced [adrenodoxin] + O2 + 2 H(+) = (20R,22R)-20,22-dihydroxycholesterol + 2 oxidized [adrenodoxin] + H2O [RHEA:34339]
  (20R,22R)-20,22-dihydroxycholesterol + 2 reduced [adrenodoxin] + O2 + 2 H(+) = 4-methylpentanal + pregnenolone + 2 oxidized [adrenodoxin] + 2 H2O [RHEA:34343]
  2 reduced [adrenodoxin] + cholesterol + O2 + 2 H(+) = (22R)-hydroxycholesterol + 2 oxidized [adrenodoxin] + H2O [RHEA:34335]
